Organism: Mycobacteroides chelonae. Proteins placed by automatic annotation (unreviewed entries).

Member: diacylglycerol O-acyltransferase (EC 2.3.1.20). Genes: BKG84_13450 (A0A0E3TUE0), BKG84_02305 (A0A0E3XMC9), BKG84_25825 (A0A1S1LXH8), BKG84_09460 (A0A1S1M4R4), BKG84_18200 (A0A1S1M9S8)
  an acyl-CoA + a 1,2-diacyl-sn-glycerol = a triacyl-sn-glycerol + CoA [RHEA:10868]

Pathway: triacylglycerol biosynthesis (glycerolipid metabolism) in Mycobacteroides chelonae.
